Protoheme biosynthesis in Aquamicrobium aerolatum DSM 21857

Class: Porphyrin-containing compound metabolism. Proteins placed by automatic annotation (unreviewed entries).

Sub-pathway: protoheme from protoporphyrin-IX
Step 1 of 1: protoporphyrin ferrochelatase (EC 4.98.1.1); coproporphyrin ferrochelatase (EC 4.99.1.9). Genes: hemH (SAMN03080618_03425, A0A1I3SN04)
  heme b + 2 H(+) = protoporphyrin IX + Fe(2+) [RHEA:22584]
  Fe-coproporphyrin III + 2 H(+) = coproporphyrin III + Fe(2+) [RHEA:49572]
